Pathway: Selenocompound metabolism - Candidatus Odyssella acanthamoebae
KEGG pathway paca00450
Organism: Candidatus Odyssella acanthamoebae (Prokaryotes > Bacteria > Alphaproteobacteria > Odyssella)
Projected from a reference pathway through KEGG orthologs, so not all of it need apply to this organism.
Class: Metabolism > Metabolism of other amino acids

[Reactions]
* L-Selenomethionine => Selenomethionyl-tRNA(Met). ATP + L-Selenomethionine + tRNA(Met) <=> AMP + Diphosphate + Selenomethionyl-tRNA(Met) (R04773, EC 6.1.1.10). Catalysed by methionyl-tRNA synthetase: ID47_09185.
* Selenite => Hydrogen selenide. Hydrogen selenide + 3 NADP+ + 3 H2O <=> Selenite + 3 NADPH + 5 H+ (R03596, EC 1.8.1.9). Catalysed by thioredoxin reductase (NADPH): ID47_06770, ID47_07855.
* Methylselenic acid => Methaneselenol. 2 NADPH + 2 H+ + Methylselenic acid <=> 2 NADP+ + 2 H2O + Methaneselenol (R09372, EC 1.8.1.9). Catalysed by thioredoxin reductase (NADPH): ID47_06770, ID47_07855.
